Organism: Zostera marina
Source: MapMan bin assignment (PLAZA 5.0)

Genes assigned to this bin (1):
- Zosma02g02200

MapMan bin: Coenzyme metabolism > iron-sulfur cluster assembly machinery > mitochondrial ISC system > transfer phase > assembly factor (IBA57)
Identifier: 7.11.2.2.4
Parent bin: Coenzyme metabolism > iron-sulfur cluster assembly machinery > mitochondrial ISC system > transfer phase
